A KEGG organism pathway
Organism: Hydrocurvibacter mobilis (Prokaryotes > Bacteria > Campylobacterota > Hydrocurvibacte)
Derived from the reference map by orthology, which does not show that the pathway is active here.
Only part of this genome's gene assignments is listed here.

Genes:
ligA (WCX87_07140): DNA ligase (NAD+) [K01972; EC 6.5.1.2]
uvrB (WCX87_01545): excinuclease ABC subunit B [K03702]

This pathway is Nucleotide excision repair - Hydrocurvibacter mobilis.
KEGG pathway hmz03420
Class: Genetic Information Processing > Replication and repair

Nucleotide excision repair (NER) is a mechanism to recognize and repair bulky DNA damage caused by compounds, environmental carcinogens, and exposure to UV-light. In humans hereditary defects in the NER pathway are linked to at least three diseases: xeroderma pigmentosum (XP), Cockayne syndrome (CS), and trichothiodystrophy (TTD). The repair of damaged DNA involves at least 30 polypeptides within two different sub-pathways of NER known as transcription-coupled repair (TCR-NER) and global genome repair (GGR-NER). TCR refers to the expedited repair of lesions located in the actively transcribed strand of genes by RNA polymerase II (RNAP II). In GGR-NER the first step of damage recognition involves XPC-hHR23B complex together with XPE complex (in prokaryotes, uvrAB complex). The following steps of GGR-NER and TCR-NER are similar.
